AMP biosynthesis via de novo pathway in Hafnia paralvei

Class: Purine metabolism. Proteins placed by automatic annotation (unreviewed entries).

Sub-pathway: AMP from IMP
Step 1 of 2: adenylosuccinate synthase (EC 6.3.4.4). Genes: purA (CJD50_16280, A0A2A2MA26)
  IMP + L-aspartate + GTP = N(6)-(1,2-dicarboxyethyl)-AMP + GDP + phosphate + 2 H(+) [RHEA:15753]
Step 2 of 2: adenylosuccinate lyase (EC 4.3.2.2). Genes: CJD50_05090 (A0A2A2MIS5)
  (2S)-2-[5-amino-1-(5-phospho-beta-D-ribosyl)imidazole-4-carboxamido]succinate = 5-amino-1-(5-phospho-beta-D-ribosyl)imidazole-4-carboxamide + fumarate [RHEA:23920]
  N(6)-(1,2-dicarboxyethyl)-AMP = fumarate + AMP [RHEA:16853]
